Tricarboxylic acid cycle in Mycobacterium innocens

Class: Carbohydrate metabolism. Proteins placed by automatic annotation (unreviewed entries).

Sub-pathway: succinyl-CoA from 2-oxoglutarate (dehydrogenase route)
Step 1 of 1: dihydrolipoyllysine-residue succinyltransferase (EC 2.3.1.61); oxoglutarate dehydrogenase (succinyl-transferring) (EC 1.2.4.2); 2-hydroxy-3-oxoadipate synthase (EC 2.2.1.5); 2-oxoglutarate decarboxylase (EC 4.1.1.71). Genes: kgd (LAUMK13_03912, A0A498Q7K7)
  N(6)-[(R)-dihydrolipoyl]-L-lysyl-[protein] + succinyl-CoA = N(6)-[(R)-S(8)-succinyldihydrolipoyl]-L-lysyl-[protein] + CoA [RHEA:15213]
  N(6)-[(R)-lipoyl]-L-lysyl-[protein] + 2-oxoglutarate + H(+) = N(6)-[(R)-S(8)-succinyldihydrolipoyl]-L-lysyl-[protein] + CO2 [RHEA:12188]
  glyoxylate + 2-oxoglutarate + H(+) = 2-hydroxy-3-oxoadipate + CO2 [RHEA:14341]
  2-oxoglutarate + H(+) = succinate semialdehyde + CO2 [RHEA:10524]

Sub-pathway: succinate from succinyl-CoA (ligase route)
Step 1 of 1: succinate--CoA ligase (ADP-forming) (EC 6.2.1.5); succinate--CoA ligase (GDP-forming) (EC 6.2.1.4). Genes: sucC (LAUMK13_04304, A0A498QCB0), sucD (LAUMK13_04303, A0A498QDB1)
  succinate + ATP + CoA = succinyl-CoA + ADP + phosphate [RHEA:17661]
  GTP + succinate + CoA = succinyl-CoA + GDP + phosphate [RHEA:22120]

Sub-pathway: fumarate from succinate (eukaryal route)
Step 1 of 1: succinate dehydrogenase (EC 1.3.5.1). Genes: sdhA (LAUMK13_01014, A0A498PTJ2)
  a quinone + succinate = fumarate + a quinol [RHEA:40523]

Sub-pathway: (S)-malate from fumarate
Step 1 of 1: fumarate hydratase (EC 4.2.1.2). Genes: fumC (LAUMK13_04116, A0A498QCX4)
  (S)-malate = fumarate + H2O [RHEA:12460]

Sub-pathway: oxaloacetate from (S)-malate (quinone route)
Step 1 of 1: malate dehydrogenase (quinone) (EC 1.1.5.4). Genes: mqo (LAUMK13_01735, A0A498PY70)
  (S)-malate + a quinone = a quinol + oxaloacetate [RHEA:46012]

Sub-pathway: isocitrate from oxaloacetate
Step 1 of 2: citrate synthase (unknown stereospecificity) (EC 2.3.3.16); citrate (Si)-synthase (EC 2.3.3.1). Genes: gltA2 (LAUMK13_04378, A0A498QEU7)
  oxaloacetate + acetyl-CoA + H2O = citrate + CoA + H(+) [RHEA:16845]
Step 2 of 2: aconitate hydratase (EC 4.2.1.3); 2-methylisocitrate dehydratase (EC 4.2.1.99). Genes: acn (LAUMK13_02257, A0A498Q341)
  citrate = D-threo-isocitrate [RHEA:10336]
  (2S,3R)-3-hydroxybutane-1,2,3-tricarboxylate = 2-methyl-cis-aconitate + H2O [RHEA:17941]
